Organism: Solidesulfovibrio magneticus RS-1. Proteins placed by automatic annotation (unreviewed entries).

Sub-pathway: L-serine from 3-phospho-D-glycerate
Step 3 of 3: phosphoserine phosphatase (EC 3.1.3.3). Genes: serB (DMR_33050, C4XJP9)
  O-phospho-L-serine + H2O = L-serine + phosphate [RHEA:21208]
  O-phospho-D-serine + H2O = D-serine + phosphate [RHEA:24873]

Pathway: L-serine biosynthesis (amino-acid biosynthesis) in Solidesulfovibrio magneticus RS-1.
